MapMan bin: Chromatin organisation > post-translational histone modification > histone lysine methylation > class-I histone methyltransferase activities > PRC2 histone methylation complex > associated protein factors > chromatin-silencing modulator (ALP2)
Species: Daucus carota
Database: MapMan bin assignment (PLAZA 5.0)
Identifier: 12.3.3.2.1.2.5
Parent bin: Chromatin organisation > post-translational histone modification > histone lysine methylation > class-I histone methyltransferase activities > PRC2 histone methylation complex > associated protein factors

Genes assigned to this bin (1):
- DCAR_020371
